Protein biosynthesis > translation elongation > eEF2 mRNA-translocation factor activity > regulatory eEF2 diphthamide-modification
Brassica napus, MapMan bin assignment (PLAZA 5.0)

Identifier: 17.5.2.2
Parent bin: Protein biosynthesis > translation elongation > eEF2 mRNA-translocation factor activity
Child terms with annotated genes: Protein biosynthesis > translation elongation > eEF2 mRNA-translocation factor activity > regulatory eEF2 diphthamide-modification > diphthamide biosynthesis protein (DPH1) (2); Protein biosynthesis > translation elongation > eEF2 mRNA-translocation factor activity > regulatory eEF2 diphthamide-modification > diphthamide biosynthesis protein (DPH2) (2); Protein biosynthesis > translation elongation > eEF2 mRNA-translocation factor activity > regulatory eEF2 diphthamide-modification > diphthamide biosynthesis chaperone (DPH3) (9); Protein biosynthesis > translation elongation > eEF2 mRNA-translocation factor activity > regulatory eEF2 diphthamide-modification > diphthamide biosynthesis co-chaperone (DPH4) (3); Protein biosynthesis > translation elongation > eEF2 mRNA-translocation factor activity > regulatory eEF2 diphthamide-modification > diphthine methyl ester synthase (DPH5) (4); Protein biosynthesis > translation elongation > eEF2 mRNA-translocation factor activity > regulatory eEF2 diphthamide-modification > diphthamide synthetase (DPH6) (4); Protein biosynthesis > translation elongation > eEF2 mRNA-translocation factor activity > regulatory eEF2 diphthamide-modification > diphthine amidation accessory protein (DPH7) (2)

Protein biosynthesis > translation elongation > eEF2 mRNA-translocation factor activity > regulatory eEF2 diphthamide-modification > diphthamide biosynthesis protein (DPH1) (2):
- A06p28730
- C03p65030

Protein biosynthesis > translation elongation > eEF2 mRNA-translocation factor activity > regulatory eEF2 diphthamide-modification > diphthamide biosynthesis protein (DPH2) (2):
- A09p51890
- C08p34620

Protein biosynthesis > translation elongation > eEF2 mRNA-translocation factor activity > regulatory eEF2 diphthamide-modification > diphthamide biosynthesis chaperone (DPH3) (9):
A05p37550, A03p45650, C03p56710, C03p45150, C07p07870, A03p37290, C05p56110, C03p68810, A06p22170

Protein biosynthesis > translation elongation > eEF2 mRNA-translocation factor activity > regulatory eEF2 diphthamide-modification > diphthamide biosynthesis co-chaperone (DPH4) (3):
- A09p28810
- C02p42500
- C09p36600

Protein biosynthesis > translation elongation > eEF2 mRNA-translocation factor activity > regulatory eEF2 diphthamide-modification > diphthine methyl ester synthase (DPH5) (4):
A01p06490 C01p07160 C08p13630 C09p44220

Protein biosynthesis > translation elongation > eEF2 mRNA-translocation factor activity > regulatory eEF2 diphthamide-modification > diphthamide synthetase (DPH6) (4):
A03p33620 A05p43000 C03p40820 C05p62770

Protein biosynthesis > translation elongation > eEF2 mRNA-translocation factor activity > regulatory eEF2 diphthamide-modification > diphthine amidation accessory protein (DPH7) (2):
A06p29790, C03p63600
